Purine synthesis in Lachnospiraceae nov ERR2230113
Subsystem of AGORA2 Lachnospiraceae nov ERR2230113, a genome-scale metabolic model of Lachnospiraceae nov ERR2230113, version 2.01. It holds 11 reactions and 10 genes.
Reactions are grouped by the subsystem they have in other AGORA2 strains.

1. adenylsuccinate lyase, EC 4.3.2.2
   N6-(1,2-Dicarboxyethyl)-AMP <=> AMP + Fumarate  (cytoplasm)
   Genes: ERR2230113.contigs.RAST.CDS.710
   Rhea 16856; KEGG R01083; MetaNetX MNXR95493

2. adenylosuccinate lyase, EC 4.3.2.2
   (S)-2-[5-Amino-1-(5-phospho-D-ribosyl)imidazole-4-carboxamido]succinate <=> 5-Amino-1-(5-Phospho-D-ribosyl)imidazole-4-carboxamide + Fumarate  (cytoplasm)
   Genes: ERR2230113.contigs.RAST.CDS.710
   MetaNetX MNXR95494

3. Phosphoribosylaminoimidazolecarboxamide Formyltransferase, EC 2.1.2.3
   10-Formyltetrahydrofolate + 5-Amino-1-(5-Phospho-D-ribosyl)imidazole-4-carboxamide <=> 5-Formamido-1-(5-phospho-D-ribosyl)imidazole-4-carboxamide + 5,6,7,8-Tetrahydrofolate  (cytoplasm)
   Genes: ERR2230113.contigs.RAST.CDS.3095 and ERR2230113.contigs.RAST.CDS.3095
   Rhea 22195; KEGG R04560; MetaNetX MNXR95639

4. IMP Cyclohydrolase, EC 2.1.2.3, 3.5.4.10
   Water + IMP <=> 5-Formamido-1-(5-phospho-D-ribosyl)imidazole-4-carboxamide  (cytoplasm)
   Genes: ERR2230113.contigs.RAST.CDS.3095 and ERR2230113.contigs.RAST.CDS.3095
   Rhea 18448; KEGG R01127; MetaNetX MNXR100783

5. Glutamine Phosphoribosyldiphosphate Amidotransferase, EC 2.4.2.14
   L-glutamine + Water + 5-Phospho-alpha-D-ribose 1-diphosphate => L-glutamate + Diphosphate + 5-Phospho-beta-D-ribosylamine  (cytoplasm)
   Genes: ERR2230113.contigs.RAST.CDS.650 or ERR2230113.contigs.RAST.CDS.709
   Rhea 14908; KEGG R01072; MetaNetX MNXR100287

6. phosphoribosylglycinamide synthetase, EC 6.3.4.13
   ATP + Glycine + 5-Phospho-beta-D-ribosylamine => ADP + N1-(5-Phospho-D-ribosyl)glycinamide + proton + hydrogenphosphate  (cytoplasm)
   Genes: ERR2230113.contigs.RAST.CDS.4185
   MetaNetX MNXR69784

7. phosphoribosylglycinamide formyltransferase, irreversible, EC 2.1.2.2
   10-Formyltetrahydrofolate + N1-(5-Phospho-D-ribosyl)glycinamide => N2-Formyl-N1-(5-phospho-D-ribosyl)glycinamide + proton + 5,6,7,8-Tetrahydrofolate  (cytoplasm)
   Genes: ERR2230113.contigs.RAST.CDS.4184
   MetaNetX MNXR2551

8. Phosphoribosylformylglycinamidine Synthase, EC 6.3.5.3
   ATP + N2-Formyl-N1-(5-phospho-D-ribosyl)glycinamide + L-glutamine + Water => ADP + 2-(Formamido)-N1-(5-phospho-D-ribosyl)acetamidine + L-glutamate + proton + hydrogenphosphate  (cytoplasm)
   Genes: ERR2230113.contigs.RAST.CDS.624 and unknown gene and ERR2230113.contigs.RAST.CDS.624
   MetaNetX MNXR103165

9. phosphoribosylaminoimidazole synthase, EC 6.3.3.1
   ATP + 2-(Formamido)-N1-(5-phospho-D-ribosyl)acetamidine => ADP + 5-amino-1-(5-phospho-D-ribosyl)imidazole + 2 proton + hydrogenphosphate  (cytoplasm)
   Genes: ERR2230113.contigs.RAST.CDS.4183
   MetaNetX MNXR103157

10. Phosphoribosylaminoimidazole carboxylase, EC 4.1.1.21
   5-amino-1-(5-phospho-D-ribosyl)imidazole + ATP + Bicarbonate => 5-amino-1-(5-phospho-D-ribosyl)imidazole-4-carboxylate + ADP + proton + hydrogenphosphate  (cytoplasm)
   Genes: ERR2230113.contigs.RAST.CDS.4182 and unknown gene
   MetaNetX MNXR79878

11. phosphoribosylaminoimidazolesuccinocarboxamide synthase, EC 6.3.2.6
   5-amino-1-(5-phospho-D-ribosyl)imidazole-4-carboxylate + L-aspartate + ATP => (S)-2-[5-Amino-1-(5-phospho-D-ribosyl)imidazole-4-carboxamido]succinate + ADP + proton + hydrogenphosphate  (cytoplasm)
   Genes: ERR2230113.contigs.RAST.CDS.708
   MetaNetX MNXR103158

Genes: ERR2230113.contigs.RAST.CDS.710, ERR2230113.contigs.RAST.CDS.3095, ERR2230113.contigs.RAST.CDS.4182, ERR2230113.contigs.RAST.CDS.4184, ERR2230113.contigs.RAST.CDS.650, ERR2230113.contigs.RAST.CDS.709, ERR2230113.contigs.RAST.CDS.4185, ERR2230113.contigs.RAST.CDS.4183, ERR2230113.contigs.RAST.CDS.708, ERR2230113.contigs.RAST.CDS.624